Organism: Beta vulgaris subsp. vulgaris
Source: MapMan bin assignment (MapMan store resource 534)

Genes assigned to this bin (1):
- bv1_010370_ptdx

MapMan bin: RNA processing > organelle machinery > RNA homeostasis > plastidial mRNA stabilisation > mRNA chaperone (RLSB/BSF)
Identifier: 16.6.3.3.10
Parent bin: RNA processing > organelle machinery > RNA homeostasis > plastidial mRNA stabilisation
